Solute transport > carrier-mediated transport > IT superfamily > DASS family > di-/tricarboxylate transporter (TDT)
Daucus carota, MapMan bin assignment (PLAZA 5.0)

Identifier: 24.2.7.1.1
Parent bin: Solute transport > carrier-mediated transport > IT superfamily > DASS family

Genes assigned to this bin (1):
- DCAR_030865
